Clusters of the STRING functional association network
Organism: Cupriavidus basilensis
Each line gives the genes, then the name.

rplP, rplV, rplB, rplD, rplC -> Large ribosomal subunit, and Methylation
rpsP, rplS, rpmA, rplU, rplQ -> Translation protein SH3-like domain superfamily, and Ribosome
rpmE2, rpmF, AJG20826.1, rpmG, rpsT -> L28p-like, and Zinc-binding ribosomal protein
rpoZ, nusA, rpoA, rpoC, rpoB, nusG -> RNA polymerase, and Transcription termination
atpC, atpD, atpG, atpA, atpH, atpF, atpE, atpB -> ATP synthesis
secB, ftsY, AJG18544.1, yajC, secD, secF, ffh, secA, secY, secE, yidC -> Protein export
AJG18544.1, secA, secY, secE, yidC -> Translocation
pth, AJG18390.1, ychF, prfA, prmC -> Mixed, incl. Methyltransferase HemK-like, and Peptide chain release factor
argS, aspS, tyrS, thrS, pheS, pheT, hisS, gltX, valS, alaS, metG, ileS, leuS, proS -> Aminoacyl-tRNA synthetase
argS, gltX, metG, ileS, leuS, proS -> Aminoacyl-tRNA synthetase, class Ia, anticodon-binding, and Anticodon-binding
aspS, thrS, hisS, valS, alaS -> Anticodon-binding, and DHHA1 domain
AJG19788.1, AJG19790.1, AJG19791.1, frr, pyrH, tsf -> Mixed, incl. Cytidylyltransferase family, and De novo CTP biosynthetic process
rhlE, msbA, AJG18715.1, AJG19822.1, AJG19980.1, AJG20026.1, rlmE, AJG20356.1, AJG20363.1, AJG20381.1, AJG21512.1 -> Mixed, incl. RNA helicase activity, and ABC transporter Uup, C-terminal
rhlE, AJG20026.1, rlmE, AJG20381.1, AJG21512.1 -> RNA helicase activity, and NusB-like superfamily
miaB, rlmN, nusB, fmt, def-2, AJG22118.1 -> Mixed, incl. Formyl transferase, C-terminal, and TRAM domain
trmL, cmk, rlmH, rsfS, AJG18934.1, smc, AJG19990.1, AJG19991.1, rlmB, rnr, der, AJG20247.1, AJG20370.1, AJG20603.1, AJG20638.1, AJG20946.1, prmA, obg, rsmG, mnmG, mnmE -> Ribosome biogenesis, and Chromosome partition
rlmH, rsfS, AJG18934.1, rlmB, rnr, AJG20247.1, AJG20370.1, obg, rsmG, mnmG, mnmE -> rRNA modification, and GTP binding domain
rlmB, rnr, AJG20247.1, rsmG, mnmG, mnmE -> Mixed, incl. rRNA (guanine) methyltransferase activity, and Ribonuclease II/R
rlmH, rsfS, AJG18934.1, AJG20370.1, obg -> Mixed, incl. Pseudouridine synthase, RluC/RluD, and Negative regulation of translation
cmk, smc, AJG19990.1, AJG19991.1, der, AJG20603.1, AJG20638.1 -> Mixed, incl. Pseudouridine synthase, RsuA/RluB/E/F, conserved site, and Chromosome partition
hslV, hslU, AJG18178.1, groS, groL, hrcA, AJG18631.1, grpE, AJG18684.1, AJG18890.1, clpP, clpX, lon, AJG19494.1, AJG19495.1, rpoD, AJG19776.1, clpB, AJG20040.1, AJG20041.1, hflX, ftsH, htpG, AJG20450.1, AJG20451.1, AJG20481.1, AJG20849.1, clpS, miaA, dnaJ, dnaK, AJG21642.1, AJG21893.1, AJG21894.1, AJG22599.1, AJG23256.1, AJG23257.1, AJG23258.1, ftsH-2, AJG25002.1 -> Mixed, incl. Stress response, and Protein catabolic process
hslV, hslU, AJG18178.1, groS, groL, hrcA, AJG18631.1, grpE, AJG18684.1, AJG18890.1, clpP, clpX, lon, clpB, htpG, AJG20481.1, AJG20849.1, clpS, dnaJ, dnaK, AJG21893.1, AJG21894.1, AJG22599.1, AJG23256.1, AJG23257.1, AJG23258.1, AJG25002.1 -> Mixed, incl. Stress response, and HslUV protease complex
hslV, hslU, AJG18178.1, groS, groL, hrcA, AJG18631.1, grpE, AJG18684.1, AJG18890.1, clpP, clpX, lon, clpB, htpG, AJG20481.1, AJG20849.1, clpS, dnaJ, dnaK, AJG22599.1, AJG25002.1 -> Stress response, and HslUV protease complex
hslV, hslU, AJG18178.1, groS, groL, hrcA, grpE, clpP, clpX, lon, clpB, htpG, AJG20481.1, dnaJ, dnaK, AJG22599.1, AJG25002.1 -> Stress response, and HslUV protease complex
hslV, hslU, groS, groL, grpE, clpP, clpX, lon, htpG, AJG20481.1, dnaJ, dnaK -> Mixed, incl. ATP-dependent protein folding chaperone, and HslUV protease complex
groS, groL, grpE, htpG, dnaJ, dnaK -> ATP-dependent protein folding chaperone, and ATPase regulator activity
AJG17559.1, AJG17588.1, AJG17591.1, AJG17593.1, AJG17740.1, AJG17929.1, AJG17930.1, AJG18033.1, AJG18938.1, AJG18944.1, AJG19460.1, AJG19462.1, AJG19463.1, AJG19515.1, AJG19626.1, AJG19628.1, acsA, AJG20504.1, AJG20783.1, AJG20784.1, AJG21076.1, AJG21687.1, AJG21722.1, AJG21973.1, AJG21983.1, AJG22108.1, AJG22311.1, AJG22312.1, AJG22313.1, AJG22429.1, AJG22444.1, AJG22445.1, AJG22448.1, AJG22496.1, AJG22546.1, AJG22551.1, AJG22561.1, AJG22653.1, AJG22676.1, AJG22848.1, AJG22849.1, AJG22850.1, AJG22851.1, AJG22907.1, AJG23102.1, AJG23161.1, AJG23401.1, AJG23409.1, AJG23492.1, AJG23723.1, AJG23838.1, AJG23904.1, AJG23910.1, AJG24260.1, AJG24543.1, AJG24623.1, AJG24825.1, AJG24863.1, AJG24886.1 -> Fatty acid degradation, and 3-hydroxyacyl-CoA dehydrogenase
AJG18178.1, hrcA, clpB, AJG22599.1, AJG25002.1 -> Mixed, incl. Clp protease, and Hsp70 protein
AJG17559.1, AJG17588.1, AJG17591.1, AJG17593.1, AJG17740.1, AJG17929.1, AJG17930.1, AJG18033.1, AJG18938.1, AJG18944.1, AJG19460.1, AJG19462.1, AJG19463.1, AJG19515.1, AJG19626.1, AJG19628.1, acsA, AJG20504.1, AJG20784.1, AJG21076.1, AJG21687.1, AJG21722.1, AJG21973.1, AJG21983.1, AJG22312.1, AJG22313.1, AJG22429.1, AJG22444.1, AJG22445.1, AJG22448.1, AJG22496.1, AJG22546.1, AJG22676.1, AJG22848.1, AJG22849.1, AJG22850.1, AJG22851.1, AJG22907.1, AJG23102.1, AJG23161.1, AJG23401.1, AJG23409.1, AJG23492.1, AJG23723.1, AJG23838.1, AJG23904.1, AJG23910.1, AJG24260.1, AJG24543.1, AJG24623.1, AJG24825.1, AJG24863.1, AJG24886.1 -> Fatty acid degradation, and 3-hydroxyacyl-CoA dehydrogenase
AJG21893.1, AJG21894.1, AJG23256.1, AJG23257.1, AJG23258.1 -> Heat shock protein 70 family, and HSP40/DnaJ peptide-binding
AJG17591.1, AJG17593.1, AJG17929.1, AJG17930.1, AJG18033.1, AJG18938.1, AJG18944.1, AJG19460.1, AJG19462.1, AJG19463.1, AJG19515.1, AJG19626.1, AJG19628.1, acsA, AJG20504.1, AJG20784.1, AJG21687.1, AJG21973.1, AJG22312.1, AJG22445.1, AJG22448.1, AJG22496.1, AJG22546.1, AJG22676.1, AJG22907.1, AJG23161.1, AJG23401.1, AJG23409.1, AJG23723.1, AJG23904.1, AJG23910.1, AJG24260.1, AJG24623.1, AJG24825.1, AJG24863.1, AJG24886.1 -> Thiolase, C-terminal, and 3-hydroxyacyl-CoA dehydrogenase, C-terminal
AJG19776.1, AJG20040.1, AJG20041.1, ftsH, ftsH-2 -> Peptidase M41, and Band 7 domain
AJG17835.1, ihfB, AJG18383.1, pnp, ihfA, AJG18772.1, hfq, rho, rne, AJG20270.1, AJG21501.1, AJG21600.1, AJG22186.1, hfq-2 -> Mixed, incl. RNA-binding protein Hfq, and Histone-like DNA-binding protein
pnp, hfq, rho, rne, AJG22186.1, hfq-2 -> RNA-binding protein Hfq, and mRNA catabolic process
AJG17591.1, AJG17593.1, AJG17929.1, AJG17930.1, AJG18033.1, AJG18944.1, AJG19462.1, AJG19463.1, AJG19515.1, AJG19626.1, AJG19628.1, acsA, AJG20784.1, AJG21973.1, AJG22312.1, AJG22445.1, AJG22448.1, AJG22496.1, AJG22546.1, AJG22676.1, AJG22907.1, AJG23161.1, AJG23401.1, AJG23723.1, AJG23904.1, AJG23910.1, AJG24260.1, AJG24825.1 -> Thiolase, C-terminal, and 3-hydroxyacyl-CoA dehydrogenase, C-terminal
ihfB, ihfA, AJG18772.1, AJG20270.1, AJG21501.1 -> Bacterial (prokaryotic) histone like domain, and DNA condensation
AJG17417.1, AJG17762.1, mutM, uvrA, AJG17855.1, AJG17878.1, ruvB, ruvA, ruvC, recA, recX, AJG18374.1, AJG18440.1, AJG18627.1, uvrB, mutS, AJG18932.1, mfd, AJG19025.1, dinB, AJG19273.1, AJG19590.1, radA, AJG19939.1, priB, lexA, dnaX, rnhA, dnaQ, uvrC, dnaG, polA, AJG20439.1, AJG20673.1, mutL, recG, queA, tgt, AJG20935.1, AJG21281.1, rep, priA, AJG21522.1, AJG22342.1, AJG22345.1, AJG22619.1, AJG22778.1, AJG24089.1, dnaE2, AJG24097.1, AJG24098.1, AJG24747.1, sbcD, AJG24801.1 -> DNA replication, and DNA repair
AJG17417.1, AJG17762.1, mutM, uvrA, AJG17855.1, AJG17878.1, recA, recX, AJG18374.1, AJG18440.1, AJG18627.1, uvrB, mutS, AJG18932.1, mfd, AJG19025.1, dinB, AJG19273.1, AJG19590.1, radA, AJG19939.1, priB, lexA, dnaX, rnhA, dnaQ, uvrC, dnaG, polA, AJG20439.1, AJG20673.1, mutL, AJG20935.1, AJG21281.1, rep, priA, AJG21522.1, AJG22342.1, AJG22345.1, AJG22619.1, AJG22778.1, dnaE2, AJG24097.1, AJG24098.1, AJG24747.1, sbcD, AJG24801.1 -> DNA replication, and DNA repair
AJG17417.1, AJG17762.1, mutM, uvrA, AJG17878.1, recA, recX, AJG18374.1, AJG18440.1, AJG18627.1, uvrB, mutS, AJG18932.1, mfd, AJG19025.1, dinB, AJG19273.1, AJG19590.1, radA, lexA, dnaX, rnhA, dnaQ, uvrC, polA, AJG20439.1, AJG20673.1, mutL, AJG20935.1, AJG21281.1, rep, AJG21522.1, AJG22342.1, AJG22619.1, AJG22778.1, dnaE2, AJG24097.1, AJG24098.1, AJG24747.1, sbcD, AJG24801.1 -> Mixed, incl. DNA-directed DNA polymerase activity, and DNA repair complex
AJG17762.1, mutM, uvrA, AJG17878.1, recA, recX, AJG18627.1, uvrB, mutS, AJG18932.1, mfd, dinB, AJG19273.1, radA, lexA, uvrC, polA, AJG20439.1, mutL, AJG21281.1, rep, AJG21522.1, AJG22342.1, AJG22778.1, dnaE2, AJG24097.1, AJG24098.1, AJG24747.1, sbcD -> DNA repair, and UvrD-like helicase C-terminal domain
